# specific language impairment

Organism: Mus musculus
Source: Rat Genome Database disease ontology annotations
Evidence codes: ISO sequence orthology

A language disorder characterized by difficulty in language acquisition despite otherwise normal development and in the absence of any obvious explanatory factors.

Genes annotated directly (1):
- Cntnap2 (contactin associated protein-like 2): susceptibility, ISO PMID:18987363

Further genes annotated to more specific terms (1):
Tm4sf20

Identifier: DOID:0060244
Synonyms: specific language disorder; specific language disorders
Parent terms: is a Language Development Disorders
Child terms with annotated genes: Specific Language Impairment 5 (1)
